Chlorocyclohexane and chlorobenzene degradation - Komagataeibacter medellinensis
KEGG pathway gxy00361
Organism: Komagataeibacter medellinensis (Prokaryotes > Bacteria > Alphaproteobacteria > Komagataeibacter)
Projected from a reference pathway through KEGG orthologs, so not all of it need apply to this organism.
Class: Metabolism > Xenobiotics biodegradation and metabolism

Reactions:
  2,5-Dichloro-carboxymethylenebut-2-en-4-olide => 2,5-Dichloro-4-oxohex-2-enedioate. 2,5-Dichloro-carboxymethylenebut-2-en-4-olide + H2O <=> 2,5-Dichloro-4-oxohex-2-enedioate (R06835, EC 3.1.1.45). Catalysed by carboxymethylenebutenolidase: GLX_06370.
  Chloroacetic acid => Glycolate. Chloroacetic acid + H2O <=> Glycolate + Hydrochloric acid (R05287, EC 3.8.1.3). Catalysed by haloacetate dehalogenase: GLX_29910.
  cis-2-Chloro-4-carboxymethylenebut-2-en-1,4-olide => 2-Chloromaleylacetate. cis-2-Chloro-4-carboxymethylenebut-2-en-1,4-olide + H2O <=> 2-Chloromaleylacetate (R05511, EC 3.1.1.45). Catalysed by carboxymethylenebutenolidase: GLX_06370.
  trans-4-Carboxymethylenebut-2-en-4-olide => 2-Maleylacetate. trans-4-Carboxymethylenebut-2-en-4-olide + H2O <=> 2-Maleylacetate (R06838, EC 3.1.1.45). Catalysed by carboxymethylenebutenolidase: GLX_06370.
  cis-4-Carboxymethylenebut-2-en-4-olide => 2-Maleylacetate. cis-4-Carboxymethylenebut-2-en-4-olide + H2O <=> 2-Maleylacetate (R03893, EC 3.1.1.45). Catalysed by carboxymethylenebutenolidase: GLX_06370.
  Protoanemonin => cis-Acetylacrylate. Protoanemonin + H2O <=> cis-Acetylacrylate (R05510, EC 3.1.1.45). Catalysed by carboxymethylenebutenolidase: GLX_06370.
  2,3,5-Trichlorodienelactone => 2,3,5-Trichloromaleylacetate. 2,3,5-Trichlorodienelactone + H2O <=> 2,3,5-Trichloromaleylacetate (R09136, EC 3.1.1.45). Catalysed by carboxymethylenebutenolidase: GLX_06370.
